Organism: Rattus norvegicus (translated from human by orthology)

Regulation collected from pathway and interaction resources:
- Myc (Myc proto-oncogene protein) activates [this gene product] [SPIKE; PMID 17093053]
- Myc (Myc proto-oncogene protein) induces transcription of [this gene product] [ENCODE-proximal, TRRUST, DoRothEA confidence D; PMID 22284678]
- Tp53 (Cellular tumor antigen p53) represses transcription of [this gene product] [TRRUST, DoRothEA confidence D; PMID 22284678]
- Binding partners, no direction known: Cftr [HINT, SPIKE; PMID 17110338, 26618866, 17145710]; Kpnb1 [HINT, HPRD; PMID 26496610, 35271311, 9214382, 10228156]; Ran [HINT, HPRD, SPIKE; PMID 27114554, 35271311, 9214382, 17145710]

Target: A6I801
Identifier: A6I801